AMP biosynthesis via de novo pathway in Aestuariibaculum marinum

Class: Purine metabolism. Proteins placed by automatic annotation (unreviewed entries).

Sub-pathway: AMP from IMP
Step 1 of 2: adenylosuccinate synthase (EC 6.3.4.4). Genes: purA (ICJ85_07935, A0A8J6Q066)
  IMP + L-aspartate + GTP = N(6)-(1,2-dicarboxyethyl)-AMP + GDP + phosphate + 2 H(+) [RHEA:15753]
Step 2 of 2: adenylosuccinate lyase (EC 4.3.2.2). Genes: purB (ICJ85_10055, A0A8J6PV63)
  (2S)-2-[5-amino-1-(5-phospho-beta-D-ribosyl)imidazole-4-carboxamido]succinate = 5-amino-1-(5-phospho-beta-D-ribosyl)imidazole-4-carboxamide + fumarate [RHEA:23920]
  N(6)-(1,2-dicarboxyethyl)-AMP = fumarate + AMP [RHEA:16853]
